Cholesterol metabolism in Nevskia ramosa DSM 11499
Subsystem of AGORA2 Nevskia ramosa DSM 11499, a genome-scale metabolic model of Nevskia ramosa DSM 11499, version 2.01. It holds 3 reactions and 4 genes.
Reactions are grouped by the subsystem they have in other AGORA2 strains.

1. Dimethylallyltranstransferase (DMATT), EC 2.5.1.1
   Dimethylallyl diphosphate + Isopentenyl diphosphate => Geranyl diphosphate + Diphosphate  (cytoplasm)
   Genes: g.207204.CDS.2404 and (g.207204.CDS.3268 or g.207204.CDS.2404) and g.207204.CDS.2404 and (g.207204.CDS.2404 or g.207204.CDS.2751)

2. Geranyltranstransferase (GRTT), EC 2.5.1.10
   Geranyl diphosphate + Isopentenyl diphosphate => Farnesyl diphosphate + Diphosphate  (cytoplasm)
   Genes: ((g.207204.CDS.3268 or g.207204.CDS.2404) and g.207204.CDS.2404 and g.207204.CDS.2404 and (g.207204.CDS.2751 or g.207204.CDS.2404)) or g.207204.CDS.2404

3. Farnesyltranstransferase (FRTT), EC 2.5.1.29
   Farnesyl diphosphate + Isopentenyl diphosphate => 2-trans,6-trans,10-trans-geranylgeranyl diphosphate(3-) + Diphosphate  (cytoplasm)
   Genes: g.207204.CDS.2404 or g.207204.CDS.2404 or g.207204.CDS.2751 or g.207204.CDS.2355